# Autophagy - yeast - Colletotrichum fioriniae
KEGG pathway cfj04138
Organism: Colletotrichum fioriniae (Eukaryotes > Fungi > Ascomycetes > Sordariomycetes)
Projected from a reference pathway through KEGG orthologs, so not all of it need apply to this organism.
Class: Cellular Processes > Transport and catabolism

[Interactions and regulation (reference wiring, genes placed by orthology)]
* CFIO01_05759 [KRAS]/CFIO01_03687 [KRAS] activates CFIO01_02933 [PKA].
* CFIO01_02933 [PKA] indirectly inhibits CFIO01_13503 [ULK2] and CFIO01_03486 [ATG13] by phosphorylation.
* CFIO01_03486 [ATG13] activates CFIO01_13475 [ATG9], CFIO01_13503 [ULK2] and CFIO01_02726 [ATG17].
* CFIO01_13503 [ULK2] activates CFIO01_13475 [ATG9] and CFIO01_02332 [ATG2] by phosphorylation.
* CFIO01_02332 [ATG2] activates CFIO01_13475 [ATG9] and CFIO01_11635 [WIPI1_2].
* CFIO01_13475 [ATG9] binds CFIO01_11386 [ATG27] and CFIO01_02025 [ATG11].
* CFIO01_13475 [ATG9] activates CFIO01_11635 [WIPI1_2].
* CFIO01_02726 [ATG17] activates CFIO01_13475 [ATG9].
* CFIO01_10319 [RAPTOR] binds CFIO01_05870 [MTOR].
* CFIO01_04480 [MLST8] binds CFIO01_05870 [MTOR].
* The complex of CFIO01_13503 [ULK2] + CFIO01_05561 [SNF1] + CFIO01_13060 [SAK1] activates CFIO01_05561 [SNF1] by phosphorylation.
* CFIO01_05561 [SNF1] indirectly activates CFIO01_13503 [ULK2].
* CFIO01_11675 [ACTR2] group (CFIO01_11675 [ACTR2], CFIO01_04563 [ACTR3], CFIO01_04289 [ARPC5], CFIO01_08006 [ARPC4], CFIO01_03449 [ARPC3], CFIO01_01382 [ARPC1A_B], CFIO01_12496 [ARPC2]) activates CFIO01_02025 [ATG11].
* CFIO01_08690 [SPT]/CFIO01_04037 [SPT]/CFIO01_06478 [SPT] inhibits the complex of CFIO01_10319 [RAPTOR] + CFIO01_05870 [MTOR] + CFIO01_04480 [MLST8].
* The complex of CFIO01_10319 [RAPTOR] + CFIO01_05870 [MTOR] + CFIO01_04480 [MLST8] activates CFIO01_11919 [SCH9] by phosphorylation.
* The complex of CFIO01_10319 [RAPTOR] + CFIO01_05870 [MTOR] + CFIO01_04480 [MLST8] inhibits CFIO01_03486 [ATG13] by phosphorylation.
* CFIO01_11919 [SCH9] inhibits CFIO01_11128 [RIM15].
* The complex of CFIO01_06972 [EIF2AK4] + CFIO01_07865 [EIF2S1] + CFIO01_10319 [RAPTOR] + CFIO01_05870 [MTOR] + CFIO01_04480 [MLST8] inhibits CFIO01_06972 [EIF2AK4] by phosphorylation.
* CFIO01_06972 [EIF2AK4] activates CFIO01_07865 [EIF2S1] by phosphorylation.
* The complex of CFIO01_12024 [IGBP1] + CFIO01_10319 [RAPTOR] + CFIO01_05870 [MTOR] + CFIO01_04480 [MLST8] + CFIO01_10354 [PPP2C] activates CFIO01_12024 [IGBP1] by phosphorylation.
* CFIO01_12024 [IGBP1] activates CFIO01_10354 [PPP2C].
* CFIO01_10354 [PPP2C] indirectly inhibits CFIO01_13503 [ULK2] by dephosphorylation.
* CFIO01_03307 [TIPRL] inhibits CFIO01_12024 [IGBP1].
* CFIO01_12308 [BECN] binds CFIO01_06883 [PIK3C3].
* CFIO01_06883 [PIK3C3] activates 1-Phosphatidyl-D-myo-inositol by phosphorylation.
* CFIO01_00100 [IPMK] indirectly inhibits 1-Phosphatidyl-1D-myo-inositol 3-phosphate.
* 1-Phosphatidyl-1D-myo-inositol 3-phosphate activates CFIO01_11635 [WIPI1_2].
* CFIO01_10357 [PIK3R4] activates CFIO01_06883 [PIK3C3].
* CFIO01_03337 [MTMR6_7_8] activates 1-Phosphatidyl-1D-myo-inositol 3-phosphate by dephosphorylation.
* CFIO01_09225 [IP6K] indirectly inhibits 1-Phosphatidyl-1D-myo-inositol 3-phosphate.
* CFIO01_05789 [ATG7] activates CFIO01_05133 [ATG12] and CFIO01_07687 [GABARAP].
* CFIO01_01384 [ATG10L] activates CFIO01_05133 [ATG12].
* CFIO01_12245 [ATG5] binds CFIO01_05133 [ATG12].
* The complex of CFIO01_05133 [ATG12] + CFIO01_12245 [ATG5] indirectly activates CFIO01_07687 [GABARAP].
* CFIO01_13312 [ATG4] activates CFIO01_07687 [GABARAP].
* CFIO01_13312 [ATG4] inhibits the complex of Phosphatidylethanolamine + CFIO01_07687 [GABARAP].

[Genes]
* CFIO01_05759: Ras-2 protein [K07827]
* CFIO01_03687: Ras family protein [K07827]
* CFIO01_02933: hypothetical protein [K04345; EC 2.7.11.11]
* CFIO01_13060: hypothetical protein [K21157; EC 2.7.11.1]
* CFIO01_05561: hypothetical protein [K12761; EC 2.7.11.1]
* CFIO01_13503: hypothetical protein [K08269; EC 2.7.11.1]
* CFIO01_03486: hypothetical protein [K08331]
* CFIO01_02726: kinase activator [K08329]
* CFIO01_13475: autophagy protein Apg9 [K17907]
* CFIO01_02332: ATG C terminal domain-containing protein [K17906]
* CFIO01_11635: protein-vacuolar targeting protein Atg18 [K17908]
* CFIO01_11386: hypothetical protein [K21141]
* CFIO01_02025: hypothetical protein [K08330]
* CFIO01_11675: actin-like protein 2 [K17260]
* CFIO01_04563: actin-like protein 3 [K18584]
* CFIO01_01382: WD repeat domain-containing protein [K05757]
* CFIO01_12496: Arp2/3 complex [K05758]
* CFIO01_03449: ARP2/3 complex ARPC3 subunit [K05756]
* CFIO01_08006: ARP2/3 complex 20 kDa subunit [K05755]
* CFIO01_04289: ARP2/3 complex 16 kDa subunit [K05754]
* CFIO01_11919: hypothetical protein [K19800; EC 2.7.11.1]
* CFIO01_08690: aminotransferase class I and II [K00654; EC 2.3.1.50]
* CFIO01_04037: aminotransferase class I and II [K00654; EC 2.3.1.50]
* CFIO01_06478: aminotransferase class I and II [K00654; EC 2.3.1.50]
* CFIO01_10319: WD repeat domain-containing protein mip1 [K07204]
* CFIO01_05870: FAT domain-containing protein [K07203; EC 2.7.11.1]
* CFIO01_04480: rapamycin complex subunit LST8 target [K08266]
* CFIO01_12024: TAP42-like family protein [K17606]
* CFIO01_10354: serine/threonine-protein phosphatase PP2A catalytic subunit [K04382; EC 3.1.3.16]
* CFIO01_03307: hypothetical protein [K17607]
* CFIO01_11128: hypothetical protein [K12767; EC 2.7.11.36]
* CFIO01_06972: hypothetical protein [K16196; EC 2.7.11.1]
* CFIO01_07865: eukaryotic translation initiation factor 2 alpha subunit [K03237]
* CFIO01_11206: hypothetical protein [K06655; EC 2.7.11.22]
* CFIO01_13706: cyclin [K21197]
* CFIO01_07687: autophagy protein 8 [K08341]
* CFIO01_12308: autophagy protein Apg6 [K08334]
* CFIO01_10357: hypothetical protein [K08333; EC 2.7.11.1]
* CFIO01_06883: phosphatidylinositol 3 [K00914; EC 2.7.1.137]
* CFIO01_00100: inositol polyphosphate kinase [K00915; EC 2.7.1.140, 2.7.1.151]
* CFIO01_09225: inositol polyphosphate kinase [K07756; EC 2.7.4.21]
* CFIO01_03337: hypothetical protein [K18083; EC 3.1.3.64, 3.1.3.95]
* CFIO01_05133: ubiquitin-like autophagy protein Apg12 [K08336]
* CFIO01_05789: ubiquitin-like modifier-activating enzyme atg-7 [K08337]
* CFIO01_01384: hypothetical protein [K17888]
* CFIO01_12245: autophagy protein Apg5 [K08339]
* CFIO01_13312: peptidase family C54 [K08342; EC 3.4.22.-]
* CFIO01_06088: PX domain-containing protein [K08502]
* CFIO01_04275: vesicle transport V-SNARE protein [K08493]
* CFIO01_11972: synaptobrevin [K08516]
* CFIO01_08436: ATPase [K06027; EC 3.6.4.6]
* CFIO01_10170: alpha-soluble NSF attachment protein [K15296]
* CFIO01_06760: Ras-like protein Rab7 [K07897; EC 3.6.5.2]
* CFIO01_03748: vacuolar fusion protein MON1 [K20195]
* CFIO01_13059: vacuolar membrane protein [K20179]
* CFIO01_01875: hypothetical protein [K20180]
* CFIO01_12707: Pep3/Vps18/deep orange family protein [K20181]
* CFIO01_13388: flavin containing amine oxidoreductase [K20182]
* CFIO01_13456: hypothetical protein [K20177]
* CFIO01_07657: vacuolar assembly/sorting protein VPS8 [K20178]
* CFIO01_10614: vacuolar sorting protein 39 domain 1 [K20183]
* CFIO01_08662: WD domain-containing protein [K20184]
* CFIO01_10648: Sec1 family protein [K12479]
* CFIO01_04238: eukaryotic aspartyl protease [K01381; EC 3.4.23.25]
* CFIO01_00789: hypothetical protein [K01381; EC 3.4.23.25]
* CFIO01_10447: alkaline serine protease Alp1 [K01336; EC 3.4.21.48, 3.4.21.-]
* CFIO01_09770: subtilase [K01336; EC 3.4.21.48, 3.4.21.-]
* CFIO01_00799: subtilase [K01336; EC 3.4.21.48, 3.4.21.-]
* CFIO01_10055: hypothetical protein [K17900; EC 3.1.1.3]
* CFIO01_12638: autophagy protein Atg22 [K06902]
* CFIO01_02445: transmembrane amino acid transporter [K14209]
* CFIO01_08305: transmembrane amino acid transporter [K14209]
